Transport, periplasmatic in Yersinia rohdei ATCC 43380 (part 2 of 2)
Subsystem of AGORA2 Yersinia rohdei ATCC 43380, a genome-scale metabolic model of Yersinia rohdei ATCC 43380, version 2.01. It holds 392 reactions.

reaction | equation | compartment | EC | gene rule | PMID
Glycyl-L-proline transport via ABC system, periplasmatic | ATP [cytosol] + Glycylproline [periplasm] + H2O [cytosol] => ADP [cytosol] + Glycylproline [cytosol] + H+ [cytosol] + phosphate [cytosol] | several | - | - | -
Glycyl-L-tyrosine diffusion extracellular to periplasm | Glycyl-L-tyrosine [extracellular space] <=> Glycyl-L-tyrosine [periplasm] | several | - | - | -
Glycyl-L-tyrosine transport via ABC system, periplasmatic | ATP [cytosol] + Glycyl-L-tyrosine [periplasm] + H2O [cytosol] => ADP [cytosol] + Glycyl-L-tyrosine [cytosol] + H+ [cytosol] + phosphate [cytosol] | several | - | - | -
Glycine diffusion extracellular to periplasm | Glycine [extracellular space] <=> Glycine [periplasm] | several | - | - | -
Glycine Reversible Transport via Proton Symport, periplasmatic | Glycine [periplasm] + H+ [periplasm] <=> Glycine [cytosol] + H+ [cytosol] | several | - | - | -
Guanine diffusion extracellular to periplasm | Guanine [extracellular space] <=> Guanine [periplasm] | several | - | - | -
guanine transport in via proton symport, periplasmatic | Guanine [periplasm] + H+ [periplasm] => Guanine [cytosol] + H+ [cytosol] | several | - | - | -
Water diffusion extracellular to periplasm | H2O [extracellular space] <=> H2O [periplasm] | several | - | - | -
H2O Transport via Diffusion, periplasmatic | H2O [periplasm] <=> H2O [cytosol] | several | - | - | -
Hexadecanoate (n-C16:0) diffusion extracellular to periplasm | Hexadecanoate (n-C16:0) [extracellular space] <=> Hexadecanoate (n-C16:0) [periplasm] | several | - | - | -
Hexadecanoate transport via proton symport, periplasmatic | H+ [periplasm] + Hexadecanoate (n-C16:0) [periplasm] => H+ [cytosol] + Hexadecanoate (n-C16:0) [cytosol] | several | - | - | -
hexanesulfonate diffusion extracellular to periplasm | hexanesulfonate [extracellular space] <=> hexanesulfonate [periplasm] | several | - | - | -
hexanesulfonate transport via ABC system, periplasmatic | ATP [cytosol] + H2O [cytosol] + hexanesulfonate [periplasm] => ADP [cytosol] + H+ [cytosol] + hexanesulfonate [cytosol] + phosphate [cytosol] | several | - | - | -
Mercury (Hg+2) ABC transporter, periplasmatic | ATP [cytosol] + H2O [cytosol] + Hg2+ [cytosol] => ADP [cytosol] + H+ [cytosol] + Hg2+ [periplasm] + phosphate [cytosol] | several | - | - | -
Hg2+ diffusion extracellular to periplasm | Hg2+ [extracellular space] <=> Hg2+ [periplasm] | several | - | - | -
L-histidine diffusion extracellular to periplasm | L-histidine [extracellular space] <=> L-histidine [periplasm] | several | - | - | -
Transport of L-Histidine by Y+ Transporter, periplasmatic | L-histidine [cytosol] <=> L-histidine [periplasm] | several | - | - | -
L-histidine transport via ABC system, periplasmatic | ATP [cytosol] + H2O [cytosol] + L-histidine [periplasm] => ADP [cytosol] + H+ [cytosol] + L-histidine [cytosol] + phosphate [cytosol] | several | 3.6.3.21 | - | -
Hypoxanthine diffusion extracellular to periplasm | Hypoxanthine [extracellular space] <=> Hypoxanthine [periplasm] | several | - | - | -
Hypoxanthine transport irreversible, periplasmatic | Hypoxanthine [periplasm] => Hypoxanthine [cytosol] | several | - | - | -
proton diffusion extracellular to periplasm | H+ [extracellular space] <=> H+ [periplasm] | several | - | - | -
L-isoleucine diffusion extracellular to periplasm | L-isoleucine [extracellular space] <=> L-isoleucine [periplasm] | several | - | - | -
L-isoleucine transport via ABC system, periplasmatic | ATP [cytosol] + H2O [cytosol] + L-isoleucine [periplasm] => ADP [cytosol] + H+ [cytosol] + L-isoleucine [cytosol] + phosphate [cytosol] | several | - | - | -
L-isoleucine reversible transport via proton symport, periplasmatic | H+ [periplasm] + L-isoleucine [periplasm] <=> H+ [cytosol] + L-isoleucine [cytosol] | several | - | - | -
Transport of L-Isoleucine  via Sodium Symport, periplasmatic | L-isoleucine [periplasm] + Sodium [periplasm] => L-isoleucine [cytosol] + Sodium [cytosol] | several | - | - | -
Indole diffusion extracellular to periplasm | Indole [extracellular space] <=> Indole [periplasm] | several | - | - | -
Indole transport via proton symport, reversible, periplasmatic | H+ [periplasm] + Indole [periplasm] <=> H+ [cytosol] + Indole [cytosol] | several | - | - | -
Inosine diffusion extracellular to periplasm | Inosine [extracellular space] <=> Inosine [periplasm] | several | - | - | -
Inosine Transport in via Proton Symport, Reversible, periplasmatic | H+ [periplasm] + Inosine [periplasm] <=> H+ [cytosol] + Inosine [cytosol] | several | - | - | -
Isethionic acid diffusion extracellular to periplasm | Isethionic acid [extracellular space] <=> Isethionic acid [periplasm] | several | - | - | -
isethionate transport via ABC system, periplasmatic | ATP [cytosol] + H2O [cytosol] + Isethionic acid [periplasm] => ADP [cytosol] + H+ [cytosol] + Isethionic acid [cytosol] + phosphate [cytosol] | several | - | - | -
Lactulose diffusion extracellular to periplasm | Lactulose [extracellular space] <=> Lactulose [periplasm] | several | - | - | -
Lactulose transport via proton symport, periplasmatic | H+ [periplasm] + Lactulose [periplasm] <=> H+ [cytosol] + Lactulose [cytosol] | several | - | - | -
D-lactate diffusion extracellular to periplasm | D-lactate [extracellular space] <=> D-lactate [periplasm] | several | - | - | -
D-Lactate Transport via Proton Symport, periplasmatic | H+ [periplasm] + D-lactate [periplasm] <=> H+ [cytosol] + D-lactate [cytosol] | several | - | - | -
Lactose diffusion extracellular to periplasm | Lactose [extracellular space] <=> Lactose [periplasm] | several | - | - | -
Lactose transport via proton symport, periplasmatic | H+ [periplasm] + Lactose [periplasm] <=> H+ [cytosol] + Lactose [cytosol] | several | - | - | -
L-cysteate(1-) diffusion extracellular to periplasm | L-cysteate(1-) [extracellular space] <=> L-cysteate(1-) [periplasm] | several | - | - | -
L-cysteate transport via ABC system, periplasmatic | L-cysteate(1-) [periplasm] + ATP [cytosol] + H2O [cytosol] => L-cysteate(1-) [cytosol] + ADP [cytosol] + H+ [cytosol] + phosphate [cytosol] | several | - | - | -
L-leucine diffusion extracellular to periplasm | L-leucine [extracellular space] <=> L-leucine [periplasm] | several | - | - | -
L-leucine transport via ABC system, periplasmatic | ATP [cytosol] + H2O [cytosol] + L-leucine [periplasm] => ADP [cytosol] + H+ [cytosol] + L-leucine [cytosol] + phosphate [cytosol] | several | - | - | -
L-leucine reversible transport via proton symport, periplasmatic | H+ [periplasm] + L-leucine [periplasm] <=> H+ [cytosol] + L-leucine [cytosol] | several | - | - | -
Transport of L-Leucine via Sodium Symport, periplasmatic | L-leucine [periplasm] + Sodium [periplasm] => L-leucine [cytosol] + Sodium [cytosol] | several | - | - | -
L-lysine diffusion extracellular to periplasm | L-lysine [extracellular space] <=> L-lysine [periplasm] | several | - | - | -
L-lysine transport out via proton antiport (cytoplasm to extracellular), periplasmatic | H+ [periplasm] + L-lysine [cytosol] => H+ [cytosol] + L-lysine [periplasm] | several | - | - | -
Maltohexaose diffusion extracellular to periplasm | Maltohexaose [extracellular space] <=> Maltohexaose [periplasm] | several | - | - | -
maltohexaose transport via ABC system, periplasmatic | ATP [cytosol] + H2O [cytosol] + Maltohexaose [periplasm] => ADP [cytosol] + H+ [cytosol] + Maltohexaose [cytosol] + phosphate [cytosol] | several | - | - | -
maltotriose diffusion extracellular to periplasm | maltotriose [extracellular space] <=> maltotriose [periplasm] | several | - | - | -
Maltotriose transport via ABC system, periplasmatic | ATP [cytosol] + H2O [cytosol] + maltotriose [periplasm] => ADP [cytosol] + H+ [cytosol] + maltotriose [cytosol] + phosphate [cytosol] | several | 3.6.3 | - | -
Maltose diffusion extracellular to periplasm | Maltose [extracellular space] <=> Maltose [periplasm] | several | - | - | -
maltose transport via ABC system, periplasmatic | ATP [cytosol] + H2O [cytosol] + Maltose [periplasm] => ADP [cytosol] + H+ [cytosol] + Maltose [cytosol] + phosphate [cytosol] | several | 3.6.3.19 | - | -
maltose transport via PEP:Pyr PTS, periplasmatic | Maltose [periplasm] + Phosphoenolpyruvate [cytosol] => Maltose 6-phosphate [cytosol] + Pyruvate [cytosol] | several | - | - | -
mannotriose (beta-1,4) diffusion extracellular to periplasm | mannotriose (beta-1,4) [extracellular space] <=> mannotriose (beta-1,4) [periplasm] | several | - | - | -
mannotriose transport via ABC transporter, periplasmatic | ATP [cytosol] + H2O [cytosol] + mannotriose (beta-1,4) [periplasm] => ADP [cytosol] + H+ [cytosol] + mannotriose (beta-1,4) [cytosol] + phosphate [cytosol] | several | - | - | -
D-Mannose diffusion extracellular to periplasm | D-Mannose [extracellular space] <=> D-Mannose [periplasm] | several | - | - | -
mannose transport via ABC transporter, periplasmatic | ATP [cytosol] + H2O [cytosol] + D-Mannose [periplasm] => ADP [cytosol] + H+ [cytosol] + D-Mannose [cytosol] + phosphate [cytosol] | several | - | - | -
D-mannose transport via PEP:Pyr PTS, periplasmatic | D-Mannose [periplasm] + Phosphoenolpyruvate [cytosol] => D-Mannose 6-phosphate [cytosol] + Pyruvate [cytosol] | several | - | - | -
methanol diffusion extracellular to periplasm | methanol [extracellular space] <=> methanol [periplasm] | several | - | - | -
Methanol Diffusion, periplasmatic | methanol [periplasm] <=> methanol [cytosol] | several | - | - | -
L-methionyl-L-alanine diffusion extracellular to periplasm | L-methionyl-L-alanine [extracellular space] <=> L-methionyl-L-alanine [periplasm] | several | - | - | -
L-methionyl-L-alanine transport via ABC system, periplasmatic | ATP [cytosol] + H2O [cytosol] + L-methionyl-L-alanine [periplasm] => ADP [cytosol] + H+ [cytosol] + L-methionyl-L-alanine [cytosol] + phosphate [cytosol] | several | - | - | -
L-methionine-R-sulfoxide diffusion extracellular to periplasm | L-methionine-R-sulfoxide [extracellular space] <=> L-methionine-R-sulfoxide [periplasm] | several | - | - | -
L-methionine R-oxide transport via ABC system, periplasmatic | ATP [cytosol] + H2O [cytosol] + L-methionine-R-sulfoxide [periplasm] => ADP [cytosol] + H+ [cytosol] + L-methionine-R-sulfoxide [cytosol] + phosphate [cytosol] | several | - | - | -
L-Methionine Sulfoxide diffusion extracellular to periplasm | L-Methionine Sulfoxide [extracellular space] <=> L-Methionine Sulfoxide [periplasm] | several | - | - | -
L-methionine S-oxide transport via ABC system, periplasmatic | ATP [cytosol] + H2O [cytosol] + L-Methionine Sulfoxide [periplasm] => ADP [cytosol] + H+ [cytosol] + L-Methionine Sulfoxide [cytosol] + phosphate [cytosol] | several | - | - | -
D-Methionine diffusion extracellular to periplasm | D-Methionine [extracellular space] <=> D-Methionine [periplasm] | several | - | - | -
D-methionine transport via ABC system, periplasmatic | ATP [cytosol] + H2O [cytosol] + D-Methionine [periplasm] => ADP [cytosol] + H+ [cytosol] + D-Methionine [cytosol] + phosphate [cytosol] | several | - | - | -
L-methionine diffusion extracellular to periplasm | L-methionine [extracellular space] <=> L-methionine [periplasm] | several | - | - | -
L-methionine transport via ABC system, periplasmatic | ATP [cytosol] + H2O [cytosol] + L-methionine [periplasm] => ADP [cytosol] + H+ [cytosol] + L-methionine [cytosol] + phosphate [cytosol] | several | - | - | -
magnesium diffusion extracellular to periplasm | magnesium [extracellular space] <=> magnesium [periplasm] | several | - | - | -
magnesium transport via ABC system, periplasmatic | ATP [cytosol] + H2O [cytosol] + magnesium [periplasm] => ADP [cytosol] + H+ [cytosol] + magnesium [cytosol] + phosphate [cytosol] | several | - | - | -
magnesium transport in/out via permease (no H+), periplasmatic | magnesium [cytosol] <=> magnesium [periplasm] | several | - | - | -
Menaquinone Secretion/ Uptake (Menaquinone 8), periplasmatic | Menaquinone 8 [cytosol] <=> Menaquinone 8 [periplasm] | several | - | - | -
Menaquinone 8 diffusion extracellular to periplasm | Menaquinone 8 [extracellular space] <=> Menaquinone 8 [periplasm] | several | - | - | -
Mn2+ diffusion extracellular to periplasm | Mn2+ [extracellular space] <=> Mn2+ [periplasm] | several | - | - | -
manganese transport via ABC system, periplasmatic | ATP [cytosol] + H2O [cytosol] + Mn2+ [periplasm] => ADP [cytosol] + H+ [cytosol] + Mn2+ [cytosol] + phosphate [cytosol] | several | - | - | -
manganese transport in via proton symport, periplasmatic | H+ [periplasm] + Mn2+ [periplasm] => H+ [cytosol] + Mn2+ [cytosol] | several | - | - | -
D-Mannitol diffusion extracellular to periplasm | D-Mannitol [extracellular space] <=> D-Mannitol [periplasm] | several | - | - | -
mannitol transport via PEP:Pyr PTS, periplasmatic | D-Mannitol [periplasm] + Phosphoenolpyruvate [cytosol] => D-Mannitol 1-phosphate [cytosol] + Pyruvate [cytosol] | several | - | - | -
3-(n-Morpholino)Propanesulfonic Acid diffusion extracellular to periplasm | 3-(n-Morpholino)Propanesulfonic Acid [extracellular space] <=> 3-(n-Morpholino)Propanesulfonic Acid [periplasm] | several | - | - | -
MOPS transport via ABC system, periplasmatic | ATP [cytosol] + H2O [cytosol] + 3-(n-Morpholino)Propanesulfonic Acid [periplasm] => ADP [cytosol] + H+ [cytosol] + 3-(n-Morpholino)Propanesulfonic Acid [cytosol] + phosphate [cytosol] | several | - | - | -
methanesulfonate diffusion extracellular to periplasm | methanesulfonate [extracellular space] <=> methanesulfonate [periplasm] | several | - | - | -
methanesulfonate transport via ABC system (periplasm), periplasmatic | ATP [cytosol] + H2O [cytosol] + methanesulfonate [periplasm] => ADP [cytosol] + H+ [cytosol] + methanesulfonate [cytosol] + phosphate [cytosol] | several | - | - | -
Sodium diffusion extracellular to periplasm | Sodium [extracellular space] <=> Sodium [periplasm] | several | - | - | -
Sodium Proton Antiporter (H:Na Is 1:1), periplasmatic | H+ [periplasm] + Sodium [cytosol] <=> H+ [cytosol] + Sodium [periplasm] | several | - | - | -
Transport of Ammonium ion, periplasmatic | Ammonium [periplasm] <=> Ammonium [cytosol] | several | - | - | -
Ammonium diffusion extracellular to periplasm | Ammonium [extracellular space] <=> Ammonium [periplasm] | several | - | - | -
nickel diffusion extracellular to periplasm | nickel [extracellular space] <=> nickel [periplasm] | several | - | - | -
nickel transport via ABC system, periplasmatic | ATP [cytosol] + H2O [cytosol] + nickel [periplasm] => ADP [cytosol] + H+ [cytosol] + nickel [cytosol] + phosphate [cytosol] | several | - | - | -
NMN diffusion extracellular to periplasm | NMN [extracellular space] <=> NMN [periplasm] | several | - | - | -
NMN permease, periplasmatic | NMN [periplasm] => NMN [cytosol] | several | - | - | -
Nitrite diffusion extracellular to periplasm | Nitrite [extracellular space] <=> Nitrite [periplasm] | several | - | - | -
nitrite transport in via proton symport, irreversible, periplasmatic | H+ [periplasm] + Nitrite [periplasm] => H+ [cytosol] + Nitrite [cytosol] | several | - | - | -
nitrate transport in via nitrite antiport, periplasmatic | Nitrite [cytosol] + Nitrate [periplasm] => Nitrite [periplasm] + Nitrate [cytosol] | several | - | - | -
Nitrate diffusion extracellular to periplasm | Nitrate [extracellular space] <=> Nitrate [periplasm] | several | - | - | -
nitrate transport in via proton symport, periplasmatic | H+ [periplasm] + Nitrate [periplasm] => H+ [cytosol] + Nitrate [cytosol] | several | - | - | -
O2 diffusion extracellular to periplasm | O2 [extracellular space] <=> O2 [periplasm] | several | - | - | -
O2 Transport (Diffusion), periplasmatic | O2 [periplasm] <=> O2 [cytosol] | several | - | - | -
octadecanoate (n-C18:0) diffusion extracellular to periplasm | octadecanoate (n-C18:0) [extracellular space] <=> octadecanoate (n-C18:0) [periplasm] | several | - | - | -
Octadecanoate transport via proton symport, periplasmatic | H+ [periplasm] + octadecanoate (n-C18:0) [periplasm] => H+ [cytosol] + octadecanoate (n-C18:0) [cytosol] | several | - | - | -
Oxalate secretion by diffusion, periplasmatic | oxalate(2-) [cytosol] => oxalate(2-) [periplasm] | several | - | - | -
oxalate(2-) diffusion extracellular to periplasm | oxalate(2-) [extracellular space] <=> oxalate(2-) [periplasm] | several | - | - | -
Lead diffusion extracellular to periplasm | Lead [extracellular space] <=> Lead [periplasm] | several | - | - | -
Lead (Pb+2) ABC transporter, periplasmatic | ATP [cytosol] + H2O [cytosol] + Lead [cytosol] => ADP [cytosol] + H+ [cytosol] + Lead [periplasm] + phosphate [cytosol] | several | - | - | -
p-Cresol diffusion extracellular to periplasm | p-Cresol [extracellular space] <=> p-Cresol [periplasm] | several | - | - | -
p-cresol transport via proton symport, periplasmatic | H+ [periplasm] + p-Cresol [periplasm] <=> H+ [cytosol] + p-Cresol [cytosol] | several | - | - | -
L-phenylalanine diffusion extracellular to periplasm | L-phenylalanine [extracellular space] <=> L-phenylalanine [periplasm] | several | - | - | -
L-phenylalanine reversible transport via proton symport, periplasmatic | H+ [periplasm] + L-phenylalanine [periplasm] <=> H+ [cytosol] + L-phenylalanine [cytosol] | several | - | - | -
Pimelate diffusion extracellular to periplasm | Pimelate [extracellular space] <=> Pimelate [periplasm] | several | - | - | -
pimelate transport via diffusion, reversible, periplasmatic | Pimelate [periplasm] <=> Pimelate [cytosol] | several | - | - | -
phosphate transport via ABC system, periplasmatic | ATP [cytosol] + H2O [cytosol] + phosphate [periplasm] => ADP [cytosol] + H+ [cytosol] + 2 phosphate [cytosol] | several | - | - | -
PIt6b irreversible, periplasmatic | H+ [periplasm] + phosphate [periplasm] => H+ [cytosol] + phosphate [cytosol] | several | - | - | -
PIt7ir, periplasmatic | 3 Sodium [periplasm] + phosphate [periplasm] => 3 Sodium [cytosol] + phosphate [cytosol] | several | - | - | -
hydrogenphosphate diffusion extracellular to periplasm | phosphate [extracellular space] <=> phosphate [periplasm] | several | - | - | -
(R)-Pantothenate diffusion extracellular to periplasm | (R)-Pantothenate [extracellular space] <=> (R)-Pantothenate [periplasm] | several | - | - | -
Pantothenate sodium symporter, periplasmatic | Sodium [periplasm] + (R)-Pantothenate [periplasm] => Sodium [cytosol] + (R)-Pantothenate [cytosol] | several | - | - | -
propionate diffusion extracellular to periplasm | Propionate [extracellular space] <=> Propionate [periplasm] | several | - | - | -
propionate transport in via proton symport irreversible, periplasmatic | H+ [periplasm] + Propionate [periplasm] => H+ [cytosol] + Propionate [cytosol] | several | - | - | -
Propionate transport via proton symport reversible, periplasmatic | H+ [cytosol] + Propionate [cytosol] <=> H+ [periplasm] + Propionate [periplasm] | several | - | - | -
Diphosphate exporter, periplasmatic | Diphosphate [cytosol] => Diphosphate [periplasm] | several | - | - | -
Diphosphate diffusion extracellular to periplasm | Diphosphate [extracellular space] <=> Diphosphate [periplasm] | several | - | - | -
Phenylpropanoate diffusion extracellular to periplasm | Phenylpropanoate [extracellular space] <=> Phenylpropanoate [periplasm] | several | - | - | -
L-proline diffusion extracellular to periplasm | L-proline [extracellular space] <=> L-proline [periplasm] | several | - | - | -
Transport of Proline via Pat4, periplasmatic | L-proline [periplasm] <=> L-proline [cytosol] | several | - | - | -
L-proline transport via ABC system, periplasmatic | ATP [cytosol] + H2O [cytosol] + L-proline [periplasm] => ADP [cytosol] + H+ [cytosol] + phosphate [cytosol] + L-proline [cytosol] | several | - | - | -
L proline transport in via proton symport, periplasmatic | H+ [periplasm] + L-proline [periplasm] => H+ [cytosol] + L-proline [cytosol] | several | - | - | -
Na+/Proline-L Symporter, periplasmatic | Sodium [periplasm] + L-proline [periplasm] => Sodium [cytosol] + L-proline [cytosol] | several | - | - | -
Putrescine diffusion extracellular to periplasm | Putrescine [extracellular space] <=> Putrescine [periplasm] | several | - | - | -
Putrescine-ABC transport, periplasmatic | ATP [cytosol] + H2O [cytosol] + Putrescine [periplasm] => ADP [cytosol] + H+ [cytosol] + phosphate [cytosol] + Putrescine [cytosol] | several | 3.6.3.31 | - | -
putrescine transport in via proton symport, periplasmatic | H+ [periplasm] + Putrescine [periplasm] => H+ [cytosol] + Putrescine [cytosol] | several | - | - | -
Pyridoxamine diffusion extracellular to periplasm | Pyridoxamine [extracellular space] <=> Pyridoxamine [periplasm] | several | - | - | -
Pyridoxamine transport via ECF transporter, periplasmatic | ATP [cytosol] + H2O [cytosol] + Pyridoxamine [periplasm] => ADP [cytosol] + H+ [cytosol] + phosphate [cytosol] + Pyridoxamine [cytosol] | several | - | - | -
Pyridoxine diffusion extracellular to periplasm | Pyridoxine [extracellular space] <=> Pyridoxine [periplasm] | several | - | - | -
Pyridoxine transport via ECF transporter, periplasmatic | ATP [cytosol] + H2O [cytosol] + Pyridoxine [periplasm] => ADP [cytosol] + H+ [cytosol] + phosphate [cytosol] + Pyridoxine [cytosol] | several | - | - | -
Pyridoxal diffusion extracellular to periplasm | Pyridoxal [extracellular space] <=> Pyridoxal [periplasm] | several | - | - | -
Pyridoxal transport via ECF transporter, periplasmatic | ATP [cytosol] + H2O [cytosol] + Pyridoxal [periplasm] => ADP [cytosol] + H+ [cytosol] + phosphate [cytosol] + Pyridoxal [cytosol] | several | - | - | -
R406 diffusion extracellular to periplasm | R406 [extracellular space] <=> R406 [periplasm] | several | - | - | -
R788 (Fostamatinib) diffusion extracellular to periplasm | R788 (Fostamatinib) [extracellular space] <=> R788 (Fostamatinib) [periplasm] | several | - | - | -
D-ribose diffusion extracellular to periplasm | D-ribose [extracellular space] <=> D-ribose [periplasm] | several | - | - | -
D-ribose transport via ABC system, periplasmatic | ATP [cytosol] + H2O [cytosol] + D-ribose [periplasm] => ADP [cytosol] + H+ [cytosol] + phosphate [cytosol] + D-ribose [cytosol] | several | 3.6.3.17 | - | -
D-ribose transport out via ABC system, periplasmatic | ATP [cytosol] + H2O [cytosol] + D-ribose [cytosol] => ADP [cytosol] + H+ [cytosol] + phosphate [cytosol] + D-ribose [periplasm] | several | - | - | -
Salicin diffusion extracellular to periplasm | Salicin [extracellular space] <=> Salicin [periplasm] | several | - | - | -
salicin transport via PEP:Pyr PTS, periplasmatic | Phosphoenolpyruvate [cytosol] + Salicin [periplasm] => Pyruvate [cytosol] + Salicin 6-phosphate [cytosol] | several | - | - | -
D-glucitol diffusion extracellular to periplasm | D-glucitol [extracellular space] <=> D-glucitol [periplasm] | several | - | - | -
D sorbitol transport via PEPPyr PTS, periplasmatic | Phosphoenolpyruvate [cytosol] + D-glucitol [periplasm] => Pyruvate [cytosol] + D-Sorbitol 6-phosphate [cytosol] | several | - | - | -
D-serine diffusion extracellular to periplasm | D-serine [extracellular space] <=> D-serine [periplasm] | several | - | - | -
d_Serine transport via proton symport, periplasmatic | H+ [periplasm] + D-serine [periplasm] <=> H+ [cytosol] + D-serine [cytosol] | several | - | - | -
L-serine diffusion extracellular to periplasm | L-serine [extracellular space] <=> L-serine [periplasm] | several | - | - | -
Major Facilitator (Mfs) Tcdb:2.A.18.8.1, periplasmatic | H+ [periplasm] + L-serine [periplasm] => H+ [cytosol] + L-serine [cytosol] | several | - | - | -
Major Facilitator (Mfs) Tcdb:2.A.1.44.1, periplasmatic | L-serine [periplasm] <=> L-serine [cytosol] | several | - | - | -
Siroheme diffusion extracellular to periplasm | Siroheme [extracellular space] <=> Siroheme [periplasm] | several | - | - | -
Siroheme transport via ABC system, periplasmatic | ATP [cytosol] + H2O [cytosol] + Siroheme [periplasm] => ADP [cytosol] + H+ [cytosol] + phosphate [cytosol] + Siroheme [cytosol] | several | - | - | -
sulfate diffusion extracellular to periplasm | sulfate [extracellular space] <=> sulfate [periplasm] | several | - | - | -
sulfate transport in via proton symport, periplasmatic | H+ [periplasm] + sulfate [periplasm] <=> H+ [cytosol] + sulfate [cytosol] | several | - | - | -
sulfate transport via ABC system, periplasmatic | ATP [cytosol] + H2O [cytosol] + sulfate [periplasm] => ADP [cytosol] + H+ [cytosol] + phosphate [cytosol] + sulfate [cytosol] | several | 3.6.3.25 | - | -
Spermidine diffusion extracellular to periplasm | Spermidine [extracellular space] <=> Spermidine [periplasm] | several | - | - | -
spermidine transport via ABC system, periplasmatic | ATP [cytosol] + H2O [cytosol] + Spermidine [periplasm] => ADP [cytosol] + H+ [cytosol] + phosphate [cytosol] + Spermidine [cytosol] | several | 3.6.3.31 | - | -
Dopamine transport out via proton symport, periplasmatic | H+ [cytosol] + Serotonin [cytosol] => H+ [periplasm] + Serotonin [periplasm] | several | - | - | -
serotonin(1+) diffusion extracellular to periplasm | Serotonin [extracellular space] <=> Serotonin [periplasm] | several | - | - | -
Stachyose diffusion extracellular to periplasm | Stachyose [extracellular space] <=> Stachyose [periplasm] | several | - | - | -
stachyose transport via ABC system (import), periplasmatic | ATP [cytosol] + H2O [cytosol] + Stachyose [periplasm] => ADP [cytosol] + H+ [cytosol] + phosphate [cytosol] + Stachyose [cytosol] | several | - | - | -
Sucrose diffusion extracellular to periplasm | Sucrose [extracellular space] <=> Sucrose [periplasm] | several | - | - | -
sucrose transport via PEP:Pyr PTS, periplasmatic | Phosphoenolpyruvate [cytosol] + Sucrose [periplasm] => Pyruvate [cytosol] + Sucrose 6-phosphate [cytosol] | several | - | - | -
sulfoacetate diffusion extracellular to periplasm | sulfoacetate [extracellular space] <=> sulfoacetate [periplasm] | several | - | - | -
sulfoacetate transport via ABC system, periplasmatic | ATP [cytosol] + H2O [cytosol] + sulfoacetate [periplasm] => ADP [cytosol] + H+ [cytosol] + phosphate [cytosol] + sulfoacetate [cytosol] | several | - | - | -
Taurine diffusion extracellular to periplasm | Taurine [extracellular space] <=> Taurine [periplasm] | several | - | - | -
taurine transport via ABC system, periplasmatic | ATP [cytosol] + H2O [cytosol] + Taurine [periplasm] => ADP [cytosol] + H+ [cytosol] + phosphate [cytosol] + Taurine [cytosol] | several | 3.6.3.36 | - | -
Tetrathionate diffusion extracellular to periplasm | Tetrathionate [extracellular space] <=> Tetrathionate [periplasm] | several | - | - | -
Thiamin diffusion extracellular to periplasm | Thiamin [extracellular space] <=> Thiamin [periplasm] | several | - | - | -
thiamine transport via ABC system, periplasmatic | ATP [cytosol] + H2O [cytosol] + Thiamin [periplasm] => ADP [cytosol] + H+ [cytosol] + phosphate [cytosol] + Thiamin [cytosol] | several | - | - | -
Thiamine Transport in via Proton Antiport, periplasmatic | H+ [cytosol] + Thiamin [periplasm] <=> H+ [periplasm] + Thiamin [cytosol] | several | - | - | -
Thymidine diffusion extracellular to periplasm | Thymidine [extracellular space] <=> Thymidine [periplasm] | several | - | - | -
Thymidine Transport in via Proton Symport Reversible, periplasmatic | H+ [periplasm] + Thymidine [periplasm] <=> H+ [cytosol] + Thymidine [cytosol] | several | - | - | -
Trehalose diffusion extracellular to periplasm | Trehalose [extracellular space] <=> Trehalose [periplasm] | several | - | - | -
trehalose transport via PEP:Pyr PTS, periplasmatic | Phosphoenolpyruvate [cytosol] + Trehalose [periplasm] => Pyruvate [cytosol] + alpha,alpha-Trehalose 6-phosphate [cytosol] | several | 2.7.1.69 | - | -
L-tryptophan diffusion extracellular to periplasm | L-tryptophan [extracellular space] <=> L-tryptophan [periplasm] | several | - | - | -
L-tryptophan reversible transport via proton symport, periplasmatic | H+ [periplasm] + L-tryptophan [periplasm] <=> H+ [cytosol] + L-tryptophan [cytosol] | several | - | - | -
Tryptamine transport out via proton symport, periplasmatic | H+ [cytosol] + Tryptamine [cytosol] => H+ [periplasm] + Tryptamine [periplasm] | several | - | - | -
Tryptamine diffusion extracellular to periplasm | Tryptamine [extracellular space] <=> Tryptamine [periplasm] | several | - | - | -
thiosulfate(2-) diffusion extracellular to periplasm | thiosulfate(2-) [extracellular space] <=> thiosulfate(2-) [periplasm] | several | - | - | -
thiosulfate transport via ABC system, periplasmatic | ATP [cytosol] + H2O [cytosol] + thiosulfate(2-) [periplasm] => ADP [cytosol] + H+ [cytosol] + phosphate [cytosol] + thiosulfate(2-) [cytosol] | several | 3.6.3.25 | - | -
tetradecanoate (n-C14:0) diffusion extracellular to periplasm | tetradecanoate (n-C14:0) [extracellular space] <=> tetradecanoate (n-C14:0) [periplasm] | several | - | - | -
Tetradecanoate transport via proton symport, periplasmatic | H+ [periplasm] + tetradecanoate (n-C14:0) [periplasm] => H+ [cytosol] + tetradecanoate (n-C14:0) [cytosol] | several | - | - | -
L-tyrosine diffusion extracellular to periplasm | L-tyrosine [extracellular space] <=> L-tyrosine [periplasm] | several | - | - | -
L-tyrosine reversible transport via proton symport, periplasmatic | H+ [periplasm] + L-tyrosine [periplasm] <=> H+ [cytosol] + L-tyrosine [cytosol] | several | - | - | -
uracil diffusion extracellular to periplasm | uracil [extracellular space] <=> uracil [periplasm] | several | - | - | -
uracil transport in via proton symport, periplasmatic | H+ [periplasm] + uracil [periplasm] => H+ [cytosol] + uracil [cytosol] | several | - | - | -
Urea diffusion extracellular to periplasm | Urea [extracellular space] <=> Urea [periplasm] | several | - | - | -
Urea Transport via Facilitate Diffusion, periplasmatic | Urea [periplasm] <=> Urea [cytosol] | several | - | - | -
Uridine diffusion extracellular to periplasm | Uridine [extracellular space] <=> Uridine [periplasm] | several | - | - | -
Uridine Transport in via Proton Symport Reversible, periplasmatic | H+ [periplasm] + Uridine [periplasm] <=> H+ [cytosol] + Uridine [cytosol] | several | - | - | -
L-valine diffusion extracellular to periplasm | L-valine [extracellular space] <=> L-valine [periplasm] | several | - | - | -
L-valine transport via ABC system, periplasmatic | ATP [cytosol] + H2O [cytosol] + L-valine [periplasm] => ADP [cytosol] + H+ [cytosol] + phosphate [cytosol] + L-valine [cytosol] | several | - | - | -
L-valine reversible transport via proton symport, periplasmatic | H+ [periplasm] + L-valine [periplasm] <=> H+ [cytosol] + L-valine [cytosol] | several | - | - | -
L-Valine Transport in via Sodium Symport, periplasmatic | Sodium [periplasm] + L-valine [periplasm] => Sodium [cytosol] + L-valine [cytosol] | several | - | - | -
Xanthine diffusion extracellular to periplasm | Xanthine [extracellular space] <=> Xanthine [periplasm] | several | - | - | -
xanthine transport in via proton symport, periplasmatic | H+ [periplasm] + Xanthine [periplasm] => H+ [cytosol] + Xanthine [cytosol] | several | - | - | -
aldehydo-D-xylose diffusion extracellular to periplasm | aldehydo-D-xylose [extracellular space] <=> aldehydo-D-xylose [periplasm] | several | - | - | -
D-xylose transport via ABC system, periplasmatic | ATP [cytosol] + H2O [cytosol] + aldehydo-D-xylose [periplasm] => ADP [cytosol] + H+ [cytosol] + phosphate [cytosol] + aldehydo-D-xylose [cytosol] | several | - | - | -